Organism: Phyllostachys edulis
Source: MapMan bin assignment (PLAZA 5.0)

Genes assigned to this bin (8):
PH02Gene25356, PH02Gene34854, PH02Gene49176, PH02Gene27439, PH02Gene24201, PH02Gene36118, PH02Gene43275, PH02Gene46990

MapMan bin: Cellular respiration > oxidative phosphorylation > ATP synthase complex > membrane MF0 subcomplex > subunit g
Identifier: 2.4.6.1.5
Parent bin: Cellular respiration > oxidative phosphorylation > ATP synthase complex > membrane MF0 subcomplex
